L-arginine biosynthesis in Buchnera aphidicola (Tuberolachnus salignus)

Class: Amino-acid biosynthesis. Proteins placed by automatic annotation (unreviewed entries).

Sub-pathway: carbamoyl phosphate from bicarbonate
Step 1 of 1: carbamoyl-phosphate synthase (glutamine-hydrolyzing) (EC 6.3.5.5). Genes: carA (BTSPAZIEG_0100, A0A160SYI6)
  hydrogencarbonate + L-glutamine + 2 ATP + H2O = carbamoyl phosphate + L-glutamate + 2 ADP + phosphate + 2 H(+) [RHEA:18633]
  L-glutamine + H2O = L-glutamate + NH4(+) [RHEA:15889]
Step 1 of 1: carbamoyl-phosphate synthase (glutamine-hydrolyzing) (EC 6.3.5.5); carbamoyl-phosphate synthase (ammonia) (EC 6.3.4.16). Genes: carB (BTSPAZIEG_0099, A0A160SWN6)
  hydrogencarbonate + L-glutamine + 2 ATP + H2O = carbamoyl phosphate + L-glutamate + 2 ADP + phosphate + 2 H(+) [RHEA:18633]
  hydrogencarbonate + NH4(+) + 2 ATP = carbamoyl phosphate + 2 ADP + phosphate + 2 H(+) [RHEA:18029]

Sub-pathway: L-arginine from L-ornithine and carbamoyl phosphate
Step 2 of 3: argininosuccinate synthase (EC 6.3.4.5). Genes: argG (BTSPAZIEG_0030, A0A160SVP9)
  L-citrulline + L-aspartate + ATP = 2-(N(omega)-L-arginino)succinate + AMP + diphosphate + H(+) [RHEA:10932]
Step 3 of 3: argininosuccinate lyase (EC 4.3.2.1). Genes: argH (BTSPAZIEG_0031, A0A160SWN4)
  2-(N(omega)-L-arginino)succinate = fumarate + L-arginine [RHEA:24020]
